# Protein translocation > nucleus > nucleocytoplasmic transport > nuclear pore complex (NPC) > transmembrane ring > nucleoporin (NDC1)

Organism: Hordeum vulgare
Source: MapMan bin assignment (PLAZA 5.0)

Genes assigned to this bin (1):
- Horvu_MOREX_6H01G397400

Identifier: 23.5.1.1.4.2
Parent bin: Protein translocation > nucleus > nucleocytoplasmic transport > nuclear pore complex (NPC) > transmembrane ring
